Organism: Levilactobacillus acidifarinae DSM 19394 = JCM 15949. Proteins placed by automatic annotation (unreviewed entries).

Sub-pathway: 5-amino-1-(5-phospho-D-ribosyl)imidazole-4-carboxamide from 5-amino-1-(5-phospho-D-ribosyl)imidazole-4-carboxylate
Step 2 of 2: adenylosuccinate lyase (EC 4.3.2.2). Genes: FD25_GL002108 (A0A0R1LGR1)
  N(6)-(1,2-dicarboxyethyl)-AMP = fumarate + AMP [RHEA:16853]
  (2S)-2-[5-amino-1-(5-phospho-beta-D-ribosyl)imidazole-4-carboxamido]succinate = 5-amino-1-(5-phospho-beta-D-ribosyl)imidazole-4-carboxamide + fumarate [RHEA:23920]

Sub-pathway: IMP from 5-formamido-1-(5-phospho-D-ribosyl)imidazole-4-carboxamide
Step 1 of 1: IMP cyclohydrolase (EC 3.5.4.10); phosphoribosylaminoimidazolecarboxamide formyltransferase (EC 2.1.2.3). Genes: purH (FD25_GL000348, A0A0R1LFJ7)
  IMP + H2O = 5-formamido-1-(5-phospho-D-ribosyl)imidazole-4-carboxamide [RHEA:18445]
  (6R)-10-formyltetrahydrofolate + 5-amino-1-(5-phospho-beta-D-ribosyl)imidazole-4-carboxamide = 5-formamido-1-(5-phospho-D-ribosyl)imidazole-4-carboxamide + (6S)-5,6,7,8-tetrahydrofolate [RHEA:22192]

Pathway: IMP biosynthesis via de novo pathway (purine metabolism) in Levilactobacillus acidifarinae DSM 19394 = JCM 15949.
